[NiFe] hydrogenase maturation in Enhydrobacter aerosaccus

Class: Protein modification. Proteins placed by automatic annotation (unreviewed entries).

Member. Genes: SAMN02745126_04765 (A0A1T4SJC3), SAMN02745126_05589 (A0A1T4T367)
  C-terminal L-cysteinyl-[HypE protein] + carbamoyl phosphate + ATP + H2O = C-terminal S-carboxamide-L-cysteinyl-[HypE protein] + AMP + phosphate + diphosphate + H(+) [RHEA:55636]
